L-phenylalanine biosynthesis II

Organism: Kalanchoe fedtschenkoi
Source: KfedtschenkoiCyc enzyme list, placed on PMN pathways by enzyme name (computationally predicted pathway/genome database)

Identifier: PWY-3462
Pathway class: L-phenylalanine Biosynthesis
Part of: superpathway of L-phenylalanine and L-tyrosine biosynthesis
Evidence in the reference record: computational

Summary (from the reference record of this pathway):
The three aromatic amino acids, tryptophan, tyrosine, and phenylalanine, derived from the common precursor chorismate, are not only constituents of proteins but also precursors of many secondary metabolites found in plants. There are two possible routes to synthesize phenylalanine from the intermediate prephenate: via arogenate by the activity of prephenate aminotransferase or via phenylpyruvate by the activity of prephenate dehydratase. The phenylpyruvate route has been confirmed in many microorganisms including E.coli and yeast. However, compiling evidence suggests that many plants employ the arogenate route. There is so far no evidence for the phenylpyruvate route in plants. Prephenate dehydratase has never been detected in any plants. Yet, the two alternative routes have been reported co-exist in many microorganisms. Arogenate is the branch-point and the immediate precursor for the synthesis of both tyrosine and phenylalanine. Arogenate dehydratase is the key enzyme channeling arogenate towards phenylalanine synthesis. Its activity is strongly feedback inhibited by phenylalanine.

Reaction steps:
1. chorismate => prephenate (EC 5.4.99.5; CHORISMATEMUT-RXN)
   enzyme: chorismate mutase, encoded by Kaladp0071s0071, Kaladp0067s0230, Kaladp0648s0006, Kaladp0001s0175
2. prephenate + L-glutamate <=> L-arogenate + 2-oxoglutarate (EC 2.6.1.79; PREPHENATE-TRANSAMINE-RXN)
   no enzyme is linked to this step in the database
3. H+ + L-arogenate => CO2 + H2O + L-phenylalanine (EC 4.2.1.91; CARBOXYCYCLOHEXADIENYL-DEHYDRATASE-RXN)
   enzyme: arogenate dehydratase, encoded by Kaladp0010s0129, Kaladp0011s0008, Kaladp0039s0681, Kaladp0056s0109, Kaladp0060s0386, Kaladp0001s0230

Genes (10): Kaladp0071s0071, Kaladp0067s0230, Kaladp0648s0006, Kaladp0001s0175, Kaladp0010s0129, Kaladp0011s0008, Kaladp0039s0681, Kaladp0056s0109, Kaladp0060s0386, Kaladp0001s0230
